Pathway: RNA polymerase - Thermosulfuriphilus ammonigenes
KEGG pathway tav03020
Organism: Thermosulfuriphilus ammonigenes (Prokaryotes > Bacteria > Thermodesulfobacteriota > Thermosulfuriphilus)
Genes are placed on KEGG's reference pathway by orthology. The organism may not use every step.
Class: Genetic Information Processing > Transcription

[Genes]
  rpoB (G4V39_03180): DNA-directed RNA polymerase subunit beta [K03043; EC 2.7.7.6]
  rpoC (G4V39_03175): DNA-directed RNA polymerase subunit beta' [K03046; EC 2.7.7.6]
  G4V39_03005: DNA-directed RNA polymerase subunit alpha [K03040; EC 2.7.7.6]
  G4V39_07385: DNA-directed RNA polymerase subunit omega [K03060; EC 2.7.7.6]
